Gemmobacter-aquarius (paromita98/RECONSTRUCTION-OF-GENOME-SCALE-METABOLIC-MODEL): limonene degradation IV (anaerobic)
Organism: Paragemmobacter aquarius
24 reactions and 13 genes.

reaction | equation | compartment | EC | gene rule | PMID
2,5-dioxopentanoate:NADP+ 5-oxidoreductase | H2O + NADP + 2,5-Dioxopentanoate ⇌ 2 H+ + 2-Oxoglutarate + NADPH | cytosol | 1.2.1.3, 1.1.1.70 | NZ_CP028918_1_1433937_1432510 or NZ_CP028918_1_2025746_2024340 or NZ_CP028918_1_2453736_2452306 or NZ_CP028918_1_3376323_3377738 or NZ_CP028918_1_498098_499525 or NZ_CP028918_1_542245_540866 or NZ_CP028918_1_722600_724018 | -
Acetaldehyde:NAD+ oxidoreductase | H2O + NAD + Acetaldehyde → 2 H+ + NADH + Acetate | cytosol | 1.2.1.3, 1.1.1.70 | NZ_CP028918_1_1433937_1432510 or NZ_CP028918_1_2025746_2024340 or NZ_CP028918_1_2453757_2452324 or NZ_CP028918_1_3376323_3377738 or NZ_CP028918_1_498095_499534 or NZ_CP028918_1_542245_540866 or NZ_CP028918_1_722576_724012 | -
3-aminopropanal:NAD+ oxidoreductase | 2 H+ + NADH + beta-Alanine ⇌ H2O + NAD + 3-Aminopropanal | cytosol | 1.2.1.19, 1.5.1.35 | NZ_CP028918_1_1433937_1432510 or NZ_CP028918_1_2025746_2024340 or NZ_CP028918_1_2453757_2452324 or NZ_CP028918_1_3376323_3377738 or NZ_CP028918_1_498095_499534 or NZ_CP028918_1_542245_540866 or NZ_CP028918_1_722576_724012 | -
D-Glyceraldehyde:NAD+ oxidoreductase | H2O + NAD + D-Glyceraldehyde → 2 H+ + NADH + Glycerate | cytosol | 1.2.1.3, 1.1.1.70 | NZ_CP028918_1_2025746_2024340 or NZ_CP028918_1_2453757_2452324 or NZ_CP028918_1_3376323_3377738 or NZ_CP028918_1_498095_499534 or NZ_CP028918_1_542245_540866 or NZ_CP028918_1_722600_724018 | -
4-Aminobutyraldehyde:NAD+ oxidoreductase | H2O + NADP + 4-Aminobutanal → 2 H+ + NADPH + GABA | cytosol | 1.2.1.3, 1.1.1.70 | NZ_CP028918_1_2025746_2024340 or NZ_CP028918_1_2453757_2452324 or NZ_CP028918_1_3376323_3377738 or NZ_CP028918_1_498095_499534 or NZ_CP028918_1_542245_540866 or NZ_CP028918_1_722600_724018 | -
4-aminobutanal:NAD+ 1-oxidoreductase | H2O + NAD + 4-Aminobutanal → 2 H+ + NADH + GABA | cytosol | 1.2.1.19, 1.5.1.35 | NZ_CP028918_1_1433937_1432510 or NZ_CP028918_1_2025746_2024340 or NZ_CP028918_1_2453757_2452324 or NZ_CP028918_1_3376323_3377738 or NZ_CP028918_1_498095_499534 or NZ_CP028918_1_542245_540866 or NZ_CP028918_1_722600_724018 | -
Indole-3-acetaldehyde:NAD+ oxidoreductase | H2O + NAD + Indoleacetaldehyde ⇌ 2 H+ + NADH + Indoleacetate | cytosol | 1.2.1.3, 1.1.1.70 | NZ_CP028918_1_2025746_2024340 or NZ_CP028918_1_2453757_2452324 or NZ_CP028918_1_3376323_3377738 or NZ_CP028918_1_498095_499534 or NZ_CP028918_1_542245_540866 or NZ_CP028918_1_722600_724018 | -
2-Propyn-1-al:NAD+ oxidoreductase | H2O + NAD + 2-Propyn-1-al ⇌ 2 H+ + NADH + Propynoate | cytosol | 1.2.1.3, 1.1.1.70 | NZ_CP028918_1_2025746_2024340 or NZ_CP028918_1_2453757_2452324 or NZ_CP028918_1_3376323_3377738 or NZ_CP028918_1_498095_499534 or NZ_CP028918_1_542245_540866 or NZ_CP028918_1_722600_724018 | -
D-Glucuronolactone:NAD+ oxidoreductase | 2 H2O + NAD + Glucurone → 3 H+ + NADH + D-Glucarate | cytosol | 1.2.1.3, 1.1.1.70 | NZ_CP028918_1_2025746_2024340 or NZ_CP028918_1_2453757_2452324 or NZ_CP028918_1_3376323_3377738 or NZ_CP028918_1_498095_499534 or NZ_CP028918_1_542245_540866 or NZ_CP028918_1_722600_724018 | -
4-Trimethylammoniobutanal:NAD+ 1-oxidoreductase | H2O + NAD + 4-Trimethylammoniobutanal ⇌ 2 H+ + NADH + gamma-butyrobetaine | cytosol | 1.2.1.47 | NZ_CP028918_1_1433931_1432528 or NZ_CP028918_1_2025746_2024340 or NZ_CP028918_1_2453730_2452324 or NZ_CP028918_1_3376323_3377738 or NZ_CP028918_1_498095_499534 or NZ_CP028918_1_542245_540866 or NZ_CP028918_1_722600_724018 | -
3,4-Dihydroxyphenylacetaldehyde:NAD+ oxidoreductase | H2O + NAD + Protocatechuatealdehyde ⇌ 2 H+ + NADH + Homoprotocatechuate | cytosol | 1.2.1.3, 1.1.1.70 | NZ_CP028918_1_1433937_1432510 or NZ_CP028918_1_2025746_2024340 or NZ_CP028918_1_2453757_2452324 or NZ_CP028918_1_3376323_3377738 or NZ_CP028918_1_498080_499537 or NZ_CP028918_1_542245_540866 or NZ_CP028918_1_722600_724018 | -
(S)-Methylmalonate semialdehyde:NAD+ oxidoreductase | H2O + NAD + 3-Oxo-2-methylpropanoate ⇌ 2 H+ + NADH + Methylmalonate | cytosol | 1.2.1.3, 1.1.1.70 | NZ_CP028918_1_2025746_2024340 or NZ_CP028918_1_2453757_2452324 or NZ_CP028918_1_3376323_3377738 or NZ_CP028918_1_498095_499534 or NZ_CP028918_1_542245_540866 or NZ_CP028918_1_722600_724018 | -
Perillyl-alcohol:NAD+ oxidoreductase | NAD + Perillyl alcohol ⇌ H+ + NADH + Perillaldehyde | cytosol | 1.1.1.144 | - | -
Aldehyde:NAD+ oxidoreductase | H2O + NAD + Perillaldehyde ⇌ 2 H+ + NADH + Perillic acid | cytosol | 1.2.1.3, 1.1.1.70 | NZ_CP028918_1_2025746_2024340 or NZ_CP028918_1_2453757_2452324 or NZ_CP028918_1_3376323_3377738 or NZ_CP028918_1_498095_499534 or NZ_CP028918_1_542245_540866 or NZ_CP028918_1_722600_724018 | -
Imidazole acetaldehyde:NAD+ oxidoreductase | H2O + NAD + Imidazole acetaldehyde ⇌ 2 H+ + NADH + 4-Imidazoleacetate | cytosol | 1.2.1.3, 1.1.1.70 | NZ_CP028918_1_2025746_2024340 or NZ_CP028918_1_2453757_2452324 or NZ_CP028918_1_3376323_3377738 or NZ_CP028918_1_498095_499534 or NZ_CP028918_1_542245_540866 or NZ_CP028918_1_722600_724018 | -
3alpha,7alpha-Dihydroxy-5beta-cholestan-26-al:NAD+ oxidoreductase | H2O + NAD + 3alpha,7alpha-Dihydroxy-5beta-cholestan-26-al ⇌ 2 H+ + NADH + 3alpha,7alpha-Dihydroxy-5beta-cholestanate | cytosol | 1.2.1.3, 1.1.1.70 | NZ_CP028918_1_2025746_2024340 or NZ_CP028918_1_2453757_2452324 or NZ_CP028918_1_3376323_3377738 or NZ_CP028918_1_498095_499534 or NZ_CP028918_1_542245_540866 or NZ_CP028918_1_722600_724018 | -
3,4-Dihydroxymandelaldehyde:NAD+ oxidoreductase | H2O + NAD + 3,4-Dihydroxymandelaldehyde ⇌ 2 H+ + NADH + Dihydroxymandelic acid | cytosol | 1.2.1.3, 1.1.1.70 | NZ_CP028918_1_1433937_1432510 or NZ_CP028918_1_2025746_2024340 or NZ_CP028918_1_2453757_2452324 or NZ_CP028918_1_3376323_3377738 or NZ_CP028918_1_498095_499534 or NZ_CP028918_1_542245_540866 or NZ_CP028918_1_722576_724012 | -
3-Methoxy-4-hydroxyphenylglycolaldehyde:NAD+ oxidoreductase | H2O + NAD + 3-Methoxy-4-hydroxyphenylglycolaldehyde ⇌ 2 H+ + NADH + Vanillylmandelic acid | cytosol | 1.2.1.3, 1.1.1.70 | NZ_CP028918_1_1433937_1432510 or NZ_CP028918_1_2025746_2024340 or NZ_CP028918_1_2453757_2452324 or NZ_CP028918_1_3376323_3377738 or NZ_CP028918_1_498095_499534 or NZ_CP028918_1_542245_540866 or NZ_CP028918_1_722576_724012 | -
5-Hydroxyindoleacetaldehyde:NAD+ oxidoreductase | H2O + NAD + 5-Hydroxyindoleacetaldehyde ⇌ 2 H+ + NADH + 5-Hydroxyindoleacetate | cytosol | 1.2.1.3, 1.1.1.70 | NZ_CP028918_1_2025746_2024340 or NZ_CP028918_1_2453757_2452324 or NZ_CP028918_1_3376323_3377738 or NZ_CP028918_1_498095_499534 or NZ_CP028918_1_542245_540866 or NZ_CP028918_1_722600_724018 | -
N4-Acetylaminobutanal:NAD+ oxidoreductase | H2O + NAD + N4-Acetylaminobutanal ⇌ 2 H+ + NADH + 4-Acetamidobutanoate | cytosol | 1.2.1.3, 1.1.1.70 | NZ_CP028918_1_2025746_2024340 or NZ_CP028918_1_2453757_2452324 or NZ_CP028918_1_3376323_3377738 or NZ_CP028918_1_498095_499534 or NZ_CP028918_1_542245_540866 or NZ_CP028918_1_722600_724018 | -
Chloroacetaldehyde:NAD+ oxidoreductase | H2O + NAD + 2-Chloroethanal ⇌ 2 H+ + NADH + Chloroacetic acid | cytosol | 1.2.1.3, 1.1.1.70 | NZ_CP028918_1_2025746_2024340 or NZ_CP028918_1_2453757_2452324 or NZ_CP028918_1_3376323_3377738 or NZ_CP028918_1_498095_499534 or NZ_CP028918_1_542245_540866 or NZ_CP028918_1_722600_724018 | -
1-octanal dehydrogenase (NAD+) | H2O + NAD + octanal ⇌ 2 H+ + NADH + octanoate | cytosol | 1.2.1.3, 1.1.1.70 | NZ_CP028918_1_2025746_2024340 or NZ_CP028918_1_2453757_2452324 or NZ_CP028918_1_3376323_3377738 or NZ_CP028918_1_498095_499534 or NZ_CP028918_1_542245_540866 or NZ_CP028918_1_722600_724018 | -
fatty aldehyde dehydrogenase | H2O + NAD + 1-Octanal ⇌ 2 H+ + NADH + octanoate | cytosol | 1.2.1.3, 1.1.1.70 | NZ_CP028918_1_2025746_2024340 or NZ_CP028918_1_2453757_2452324 or NZ_CP028918_1_3376323_3377738 or NZ_CP028918_1_498095_499534 or NZ_CP028918_1_542245_540866 or NZ_CP028918_1_722600_724018 | -
3-Butyn-1-al:NAD+ oxidoreductase | H2O + NAD + 3-Butyn-1-al ⇌ 2 H+ + NADH + 3-Butynoate | cytosol | 1.2.1.3, 1.1.1.70 | NZ_CP028918_1_2025746_2024340 or NZ_CP028918_1_2453757_2452324 or NZ_CP028918_1_3376323_3377738 or NZ_CP028918_1_498095_499534 or NZ_CP028918_1_542245_540866 or NZ_CP028918_1_722600_724018 | -

Genes: NZ_CP028918_1_1433937_1432510, NZ_CP028918_1_2025746_2024340, NZ_CP028918_1_2453736_2452306, NZ_CP028918_1_3376323_3377738, NZ_CP028918_1_498098_499525, NZ_CP028918_1_542245_540866, NZ_CP028918_1_722600_724018, NZ_CP028918_1_2453757_2452324, NZ_CP028918_1_498095_499534, NZ_CP028918_1_722576_724012, NZ_CP028918_1_1433931_1432528, NZ_CP028918_1_2453730_2452324, NZ_CP028918_1_498080_499537